Pathway: Acarbose and validamycin biosynthesis - Vibrio ziniensis
KEGG pathway vzi00525
Organism: Vibrio ziniensis (Prokaryotes > Bacteria > other Gammaproteobacteria > Vibrio)
Projected from a reference pathway through KEGG orthologs, so not all of it need apply to this organism.
Only part of this genome's gene assignments is listed here.
Class: Metabolism > Biosynthesis of other secondary metabolites

Reactions
- D-Glucose 1-phosphate => dTDP-glucose. dTTP + D-Glucose 1-phosphate <=> Diphosphate + dTDP-glucose (R02328, EC 2.7.7.24). Catalysed by glucose-1-phosphate thymidylyltransferase: rfbA (G5S32_13940).
- dTDP-glucose => dTDP-4-oxo-6-deoxy-D-glucose. dTDP-glucose <=> dTDP-4-oxo-6-deoxy-D-glucose + H2O (R06513, EC 4.2.1.46). Catalysed by dTDP-glucose 4,6-dehydratase: rffG (G5S32_13945).
